Organism: Seongchinamella unica. Proteins placed by automatic annotation (unreviewed entries).

Sub-pathway: glycine from L-serine
Step 1 of 1: glycine hydroxymethyltransferase (EC 2.1.2.1). Genes: glyA (E2F43_14515, A0A4R5LQK8)
  (6R)-5,10-methylene-5,6,7,8-tetrahydrofolate + glycine + H2O = (6S)-5,6,7,8-tetrahydrofolate + L-serine [RHEA:15481]

Pathway: glycine biosynthesis (amino-acid biosynthesis) in Seongchinamella unica.
